SRR22360836_bin.4 (ParkinsonLab/Chicken_microbiome): adenine salvage
Organism: Massilicoli timonensis
7 reactions and 2 genes.
The model file names no subsystems; reactions are grouped by the subsystem or pathway that their identifiers have in BiGG, VMH, KEGG or MetaCyc, so a group may be only a fragment of its pathway.

- PRPP + Adenine => PPi + H+ + AMP in the cytosol. AMP:diphosphate phospho-D-ribosyltransferase (EC 2.4.2.8), encoded by k141_64502_528_1.
- PRPP + HYXN => PPi + H+ + IMP in the cytosol. IMP:diphosphate phospho-D-ribosyltransferase (EC 2.4.2.8), encoded by k141_64502_528_1.
- PRPP + Guanine => PPi + H+ + GMP in the cytosol. GMP:diphosphate 5-phospho-alpha-D-ribosyltransferase (EC 2.4.2.22), encoded by k141_64502_528_1.
- PRPP + XAN => PPi + H+ + XMP in the cytosol. XMP:pyrophosphate phosphoribosyltransferase (EC 2.4.2.22), encoded by k141_64502_528_1 or k141_73577_1997_2578.
- PRPP + Mercaptopurine <=> PPi + 6-Thioinosine 5'-monophosphate in the cytosol. 6-thioinosine 5'-monophosphate:diphosphate phospho-D-ribosyltransferase (EC 2.4.2.8), encoded by k141_64502_528_1.
- PRPP + 6-Methylmercaptopurine => PPi + 6-Methylthioinosine-5'-monophosphate in the cytosol. 6-methylthiopurine 5'-monophosphate ribonucleotide:diphosphate phospho-D-ribosyltransferase (EC 2.4.2.8), encoded by k141_64502_528_1.
- PRPP + Thioguanine <=> PPi + 6-Thioguanosine monophosphate in the cytosol. 6-thioguanosine monophosphate:diphosphate phospho-D-ribosyltransferase (EC 2.4.2.8), encoded by k141_64502_528_1.